Reactions with no subsystem in Ogataea polymorpha (part 16 of 19)
Subsystem of modelHpoBIGG (hanpo-GEM), a genome-scale metabolic model of Ogataea polymorpha. It holds 2471 reactions and 360 genes.

1988. D-O-Phosphoserine transport in/out via proton symport (r_4406)
   H+ [extracellular] + O-phosphonatooxy-D-serine(2-) [extracellular] ⇌ H+ [cytoplasm] + O-phosphonatooxy-D-serine(2-) [cytoplasm]
   Note: Modeling reaction required for intercellular transport, gene unknown

1989. L-alanyl-L-glutamate transport in via proton symport (r_4408)
   H+ [extracellular] + Ala-Glu [extracellular] ⇌ H+ [cytoplasm] + Ala-Glu [cytoplasm]
   Note: Modeling reaction required for intercellular transport, gene unknown

1990. L-alanyl-L-glutamate transport in via proton symport (r_4399)
   H+ [cytoplasm] + Ala-Glu [cytoplasm] ⇌ H+ [vacuole] + Ala-Glu [vacuole]
   Note: Modeling reaction required for intercellular transport, gene unknown

1991. L-Cysteate transport via proton symport (r_4419)
   H+ [extracellular] + L-cysteate [extracellular] ⇌ H+ [cytoplasm] + L-cysteate [cytoplasm]
   Note: Modeling reaction required for intercellular transport, gene unknown

1992. 2-Hydroxyethanesulfonate transport via proton symport (r_4421)
   H+ [extracellular] + 2-hydroxyethane-1-sulfonate [extracellular] ⇌ H+ [cytoplasm] + 2-hydroxyethane-1-sulfonate [cytoplasm]
   Note: Modeling reaction required for intercellular transport, gene unknown

1993. 3-Oxalomalate transport via proton symport (r_4422)
   H+ [extracellular] + 3-oxalomalate(3-) [extracellular] ⇌ H+ [cytoplasm] + 3-oxalomalate(3-) [cytoplasm]
   Note: Modeling reaction required for intercellular transport, gene unknown

1994. Gly-Gln transport via proton symport (r_4424)
   H+ [extracellular] + Gly-Gln [extracellular] ⇌ H+ [cytoplasm] + Gly-Gln [cytoplasm]
   Note: Modeling reaction required for intercellular transport, gene unknown

1995. Gly-Gln transport via proton symport (r_4425)
   H+ [cytoplasm] + Gly-Gln [cytoplasm] ⇌ H+ [vacuole] + Gly-Gln [vacuole]
   Note: Modeling reaction required for intercellular transport, gene unknown

1996. N-Acetylmethionine transport via proton symport (r_4427)
   H+ [extracellular] + N(alpha)-acetyl-L-methionine [extracellular] ⇌ H+ [cytoplasm] + N(alpha)-acetyl-L-methionine [cytoplasm]
   Note: Modeling reaction required for intercellular transport, gene unknown

1997. Phosphotyrosine transport via proton symport (r_4428)
   H+ [extracellular] + O(4)-phospho-L-tyrosine [extracellular] ⇌ H+ [cytoplasm] + O(4)-phospho-L-tyrosine [cytoplasm]
   Note: Modeling reaction required for intercellular transport, gene unknown

1998. Ala-His transport via proton symport (r_4429)
   H+ [extracellular] + Ala-His [extracellular] ⇌ H+ [cytoplasm] + Ala-His [cytoplasm]
   Note: Modeling reaction required for intercellular transport, gene unknown

1999. Ala-His transport via proton symport (r_4430)
   H+ [cytoplasm] + Ala-His [cytoplasm] ⇌ H+ [vacuole] + Ala-His [vacuole]
   Note: Modeling reaction required for intercellular transport, gene unknown

2000. thymidine 3-monophosphate transport (r_4433)
   thymidine 3'-monophosphate [extracellular] ⇌ thymidine 3'-monophosphate [cytoplasm]
   Note: Modeling reaction required for intercellular transport, gene unknown

2001. thymidine 5-monophosphate transport (r_4434)
   thymidine 5'-monophosphate [extracellular] ⇌ thymidine 5'-monophosphate [cytoplasm]
   Note: Modeling reaction required for intercellular transport, gene unknown

2002. Gly-Glu transport via proton symport (extracellular to cytosol) (r_4437)
   H+ [extracellular] + Gly-Glu [extracellular] ⇌ H+ [cytoplasm] + Gly-Glu [cytoplasm]
   Note: Modeling reaction required for intercellular transport, gene unknown

2003. Gly-Glu transport via proton symport (cytosol to vacuole) (r_4438)
   H+ [cytoplasm] + Gly-Glu [cytoplasm] ⇌ H+ [vacuole] + Gly-Glu [vacuole]
   Note: Modeling reaction required for intercellular transport, gene unknown

2004. 23cGMP transport via diffusion (extracellular to periplasm) (r_4443)
   2',3'-cyclic GMP [extracellular] ⇌ 2',3'-cyclic GMP [cytoplasm]
   Note: Modeling reaction required for intercellular transport, gene unknown

2005. D-Glycerate 2-phosphate transport in/out via proton symport (r_4444)
   H+ [extracellular] + 2-phospho-D-glyceric acid [extracellular] ⇌ 2-phospho-D-glyceric acid [cytoplasm] + H+ [cytoplasm]
   Note: Modeling reaction required for intercellular transport, gene unknown

2006. 3-Phospho-D-glycerate transport in/out via proton symport (r_4445)
   H+ [extracellular] + 3-phosphonato-D-glycerate(3-) [extracellular] ⇌ 3-phosphonato-D-glycerate(3-) [cytoplasm] + H+ [cytoplasm]
   Note: Modeling reaction required for intercellular transport, gene unknown

2007. D-glucose 1-phosphate transport via diffusion (r_4446)
   D-glucose 1-phosphate [extracellular] ⇌ D-glucose 1-phosphate [cytoplasm]
   Note: Modeling reaction required for intercellular transport, gene unknown

2008. carbamoyl phosphate nuclear transport via diffusion (r_4447)
   carbamoyl phosphate [extracellular] ⇌ carbamoyl phosphate [cytoplasm]
   Note: Modeling reaction required for intercellular transport, gene unknown

2009. Met-Ala transport via proton symport (extracellular to cytosol) (r_4448)
   H+ [extracellular] + Met-Ala [extracellular] ⇌ H+ [cytoplasm] + Met-Ala [cytoplasm]
   Note: Modeling reaction required for intercellular transport, gene unknown

2010. Met-Ala transport via proton symport (cytosol to vacuole) (r_4449)
   H+ [cytoplasm] + Met-Ala [cytoplasm] ⇌ H+ [vacuole] + Met-Ala [vacuole]
   Note: Modeling reaction required for intercellular transport, gene unknown

2011. O-Phospho-L-serine transport in via proton symport (r_4450)
   H+ [extracellular] + 3-phospho-serine [extracellular] ⇌ 3-phospho-serine [cytoplasm] + H+ [cytoplasm]
   Note: Modeling reaction required for intercellular transport, gene unknown

2012. Mannose 6-phosphate transport via diffusion (extracellular to periplasm) (r_4456)
   D-mannose 6-phosphate [extracellular] ⇌ D-mannose 6-phosphate [cytoplasm]
   Note: Modeling reaction required for intercellular transport, gene unknown

2013. O-Phosphoryl-Ethanolamine transport in via proton symport (r_4457)
   H+ [extracellular] + O-phosphoethanolamine [extracellular] ⇌ H+ [cytoplasm] + O-phosphoethanolamine [cytoplasm]
   Note: Modeling reaction required for intercellular transport, gene unknown

2014. MAN1P transport in/out via proton symport (r_4459)
   H+ [extracellular] + D-mannose 1-phosphate [extracellular] ⇌ D-mannose 1-phosphate [cytoplasm] + H+ [cytoplasm]
   Note: Modeling reaction required for intercellular transport, gene unknown

2015. Pyrophosphate transport in via proton symport (r_4460)
   2 H+ [extracellular] + diphosphate [extracellular] ⇌ diphosphate [cytoplasm] + 2 H+ [cytoplasm]
   Note: Modeling reaction required for intercellular transport, gene unknown

2016. Choline phosphate intracellular transport (r_4461)
   choline phosphate [extracellular] ⇌ choline phosphate [cytoplasm]
   Note: Modeling reaction required for intercellular transport, gene unknown

2017. thiosulfate transport (r_4462)
   thiosulfate [extracellular] ⇌ thiosulfate [cytoplasm]
   Note: Modeling reaction required for intercellular transport, gene unknown

2018. AMP transport in/out via proton symport (r_4463)
   H+ [extracellular] + AMP [extracellular] ⇌ AMP [cytoplasm] + H+ [cytoplasm]
   Note: Modeling reaction required for intercellular transport, gene unknown

2019. 23cAMP transport via diffusion (extracellular to periplasm) (r_4464)
   2',3'-cyclic AMP [extracellular] ⇌ 2',3'-cyclic AMP [cytoplasm]
   Note: Modeling reaction required for intercellular transport, gene unknown

2020. Adenosine- 2'-Monophosphate transport in via proton symport (r_4465)
   H+ [extracellular] + adenosine 2'-phosphate [extracellular] ⇌ H+ [cytoplasm] + adenosine 2'-phosphate [cytoplasm]
   Note: Modeling reaction required for intercellular transport, gene unknown

2021. CMP transport in/out via proton symport (r_4466)
   H+ [extracellular] + CMP [extracellular] ⇌ CMP [cytoplasm] + H+ [cytoplasm]
   Note: Modeling reaction required for intercellular transport, gene unknown

2022. D-glucosamine transport via diffusion (extracellular to periplasm) (r_4467)
   D-Glucosamine [extracellular] ⇌ D-Glucosamine [cytoplasm]
   Note: Modeling reaction required for intercellular transport, gene unknown

2023. 2-deoxy-D-ribose transport (r_4468)
   2-deoxy-D-ribose [extracellular] ⇌ 2-deoxy-D-ribose [cytoplasm]
   Note: Modeling reaction required for intercellular transport, gene unknown

2024. L-Citrulline transport in via proton symport (r_4469)
   H+ [extracellular] + L-citrulline [extracellular] ⇌ H+ [cytoplasm] + L-citrulline [cytoplasm]
   Note: Modeling reaction required for intercellular transport, gene unknown

2025. Dihydroxyacetone transport via facilitated diffusion (r_4470)
   glycerone [extracellular] ⇌ glycerone [cytoplasm]
   Note: Modeling reaction required for intercellular transport, gene unknown

2026. Ala-Leu transport via proton symport (extracellular to cytosol) (r_4471)
   H+ [extracellular] + Ala-Leu [extracellular] ⇌ H+ [cytoplasm] + Ala-Leu [cytoplasm]
   Note: Modeling reaction required for intercellular transport, gene unknown

2027. Ala-Leu transport via proton symport (cytosol to vacuole) (r_4472)
   H+ [cytoplasm] + Ala-Leu [cytoplasm] ⇌ H+ [vacuole] + Ala-Leu [vacuole]
   Note: Modeling reaction required for intercellular transport, gene unknown

2028. L-alanylglycine transport via proton antiport (r_4473)
   H+ [extracellular] + Ala-Gly [extracellular] ⇌ H+ [cytoplasm] + Ala-Gly [cytoplasm]
   Note: Modeling reaction required for intercellular transport, gene unknown

2029. L-alanylglycine transport via proton antiport (r_4474)
   H+ [cytoplasm] + Ala-Gly [cytoplasm] ⇌ H+ [vacuole] + Ala-Gly [vacuole]
   Note: Modeling reaction required for intercellular transport, gene unknown

2030. N-acetyl-L-glutamate transport (r_4475)
   N-acetyl-L-glutamate [extracellular] ⇌ N-acetyl-L-glutamate [cytoplasm]
   Note: Modeling reaction required for intercellular transport, gene unknown

2031. N-acetyl-L-glutamate transport (r_4476)
   N-acetyl-L-glutamate [cytoplasm] ⇌ N-acetyl-L-glutamate [mitochondrion]
   Note: Modeling reaction required for intercellular transport, gene unknown

2032. Lipoamide transport via proton symport (r_4477)
   H+ [extracellular] + lipoamide [extracellular] ⇌ H+ [cytoplasm] + lipoamide [cytoplasm]
   Note: Modeling reaction required for intercellular transport, gene unknown

2033. Cysteamine transport via proton antiport (r_4480)
   H+ [extracellular] + cysteamine [extracellular] ⇌ H+ [cytoplasm] + cysteamine [cytoplasm]
   Note: Modeling reaction required for intercellular transport, gene unknown

2034. Acetoacetate transport via diffusion (r_4493)
   acetoacetate [extracellular] ⇌ acetoacetate [cytoplasm]
   Note: Modeling reaction required for intercellular transport, gene unknown

2035. L-cystine transport (r_1193)
   H+ [vacuole] + L-cystine [vacuole] → H+ [cytoplasm] + L-cystine [cytoplasm]
   Genes: Hanpo2_43645
   Note: Included by getModelFromHomology

2036. nicotinate transport (r_1235)
   nicotinate [extracellular] ⇌ nicotinate [cytoplasm]
   Genes: Hanpo2_15840 or Hanpo2_17035 or Hanpo2_23055 or Hanpo2_44844 or Hanpo2_82831 or Hanpo2_9589
   Note: Included by getModelFromHomology

2037. thiamine transport (r_1270)
   H+ [extracellular] + thiamine [extracellular] → H+ [cytoplasm] + thiamine [cytoplasm]
   Genes: Hanpo2_46436 or Hanpo2_95826
   Note: Included by getModelFromHomology

2038. cytidylate kinase (CMP) (r_1703)
   ATP + CMP → ADP + CDP  (cytoplasm)
   Genes: Hanpo2_16560
   Rhea 11600; KEGG R00512; MetaNetX MNXR97047
   Note: Included by getModelFromHomology

2039. CDP transport (r_1675)
   CDP [cytoplasm] ⇌ CDP [nucleus]
   Note: Modeling reaction required for intercellular transport, gene unknown

2040. cytidylate kinase (dCMP) (r_1704)
   ATP + dCMP ⇌ ADP + dCDP  (cytoplasm)
   Genes: Hanpo2_16560
   Rhea 25094; KEGG R01665; MetaNetX MNXR97053
   Note: Included by getModelFromHomology

2041. dCDP transport (r_1721)
   dCDP [cytoplasm] ⇌ dCDP [nucleus]
   Note: Modeling reaction required for intercellular transport, gene unknown

2042. 3-Hydroxy-2-methylpropanoyl-CoA hydrolase (r_4223), EC 3.1.2.4
   H2O + 3-hydroxy-2-methylpropanoyl-CoA ⇌ CoA + H+ + 3-hydroxy-2-methylpropanoate  (mitochondrion)
   Genes: Hanpo2_94867
   Rhea 20888; KEGG R03352; MetaNetX MNXR108112
   Note: Included by getModelFromHomology

2043. fatty acid oxidation (C18:2) (t_0178)
   8 CoA + 8 H2O + 8 NAD + 6 oxygen + octadec-9-ynoyl-CoA → 9 acetyl-CoA + 8 H+ + 6 hydrogen peroxide + 8 NADH  (peroxisome)
   Genes: Hanpo2_15513
   Note: Included by getModelFromHomology

2044. CL synthase (1-18:0, 2-18:1, 3-16:0, 4-18:1), mitochondrial membrane (t_0467)
   phosphatidylglycerol (1-16:0, 2-18:1) + CDP-diacylglycerol (1-18:0, 2-18:1) → H+ + CMP + cardiolipin (1-18:0, 2-18:1, 3-16:0, 4-18:1)  (mitochondrial membrane)
   Genes: Hanpo2_97158
   Note: Included by getModelFromHomology

2045. CL synthase (1-18:1, 2-18:1, 3-16:0, 4-18:1), mitochondrial membrane (t_0468)
   phosphatidylglycerol (1-16:0, 2-18:1) + CDP-diacylglycerol (1-18:1, 2-18:1) → H+ + CMP + cardiolipin (1-18:1, 2-18:1, 3-16:0, 4-18:1)  (mitochondrial membrane)
   Genes: Hanpo2_97158
   Note: Included by getModelFromHomology

2046. CL synthase (1-18:2, 2-18:1, 3-16:0, 4-18:1), mitochondrial membrane (t_0469)
   phosphatidylglycerol (1-16:0, 2-18:1) + CDP-diacylglycerol (1-18:2, 2-18:1) → H+ + CMP + cardiolipin (1-18:2, 2-18:1, 3-16:0, 4-18:1)  (mitochondrial membrane)
   Genes: Hanpo2_97158
   Note: Included by getModelFromHomology

2047. CL synthase (1-18:3, 2-18:1, 3-16:0, 4-18:1), mitochondrial membrane (t_0470)
   phosphatidylglycerol (1-16:0, 2-18:1) + CDP-diacylglycerol (1-18:3, 2-18:1) → H+ + CMP + cardiolipin (1-18:3, 2-18:1, 3-16:0, 4-18:1)  (mitochondrial membrane)
   Genes: Hanpo2_97158
   Note: Included by getModelFromHomology

2048. CL synthase (1-16:0, 2-18:2, 3-16:0, 4-18:1), mitochondrial membrane (t_0471)
   phosphatidylglycerol (1-16:0, 2-18:1) + CDP-diacylglycerol (1-16:0, 2-18:2) → H+ + CMP + cardiolipin (1-16:0, 2-18:2, 3-16:0, 4-18:1)  (mitochondrial membrane)
   Genes: Hanpo2_97158
   Note: Included by getModelFromHomology

2049. CL synthase (1-18:0, 2-18:2, 3-16:0, 4-18:1), mitochondrial membrane (t_0472)
   phosphatidylglycerol (1-16:0, 2-18:1) + CDP-diacylglycerol (1-18:0, 2-18:2) → H+ + CMP + cardiolipin (1-18:0, 2-18:2, 3-16:0, 4-18:1)  (mitochondrial membrane)
   Genes: Hanpo2_97158
   Note: Included by getModelFromHomology

2050. CL synthase (1-18:2, 2-18:2, 3-16:0, 4-18:1), mitochondrial membrane (t_0473)
   phosphatidylglycerol (1-16:0, 2-18:1) + CDP-diacylglycerol (1-18:2, 2-18:2) → H+ + CMP + cardiolipin (1-18:2, 2-18:2, 3-16:0, 4-18:1)  (mitochondrial membrane)
   Genes: Hanpo2_97158
   Note: Included by getModelFromHomology

2051. CL synthase (1-18:3, 2-18:2, 3-16:0, 4-18:1), mitochondrial membrane (t_0474)
   phosphatidylglycerol (1-16:0, 2-18:1) + CDP-diacylglycerol (1-18:3, 2-18:2) → H+ + CMP + cardiolipin (1-18:3, 2-18:2, 3-16:0, 4-18:1)  (mitochondrial membrane)
   Genes: Hanpo2_97158
   Note: Included by getModelFromHomology

2052. CL synthase (1-16:0, 2-18:3, 3-16:0, 4-18:1), mitochondrial membrane (t_0475)
   phosphatidylglycerol (1-16:0, 2-18:1) + CDP-diacylglycerol (1-16:0, 2-18:3) → H+ + CMP + cardiolipin (1-16:0, 2-18:3, 3-16:0, 4-18:1)  (mitochondrial membrane)
   Genes: Hanpo2_97158
   Note: Included by getModelFromHomology

2053. CL synthase (1-18:0, 2-18:3, 3-16:0, 4-18:1), mitochondrial membrane (t_0476)
   phosphatidylglycerol (1-16:0, 2-18:1) + CDP-diacylglycerol (1-18:0, 2-18:3) → H+ + CMP + cardiolipin (1-18:0, 2-18:3, 3-16:0, 4-18:1)  (mitochondrial membrane)
   Genes: Hanpo2_97158
   Note: Included by getModelFromHomology

2054. CL synthase (1-18:3, 2-18:3, 3-16:0, 4-18:1), mitochondrial membrane (t_0477)
   phosphatidylglycerol (1-16:0, 2-18:1) + CDP-diacylglycerol (1-18:3, 2-18:3) → H+ + CMP + cardiolipin (1-18:3, 2-18:3, 3-16:0, 4-18:1)  (mitochondrial membrane)
   Genes: Hanpo2_97158
   Note: Included by getModelFromHomology

2055. CL synthase (1-18:0, 2-18:1, 3-18:0, 4-18:1), mitochondrial membrane (t_0478)
   CDP-diacylglycerol (1-18:0, 2-18:1) + phosphatidylglycerol (1-18:0, 2-18:1) → H+ + CMP + cardiolipin (1-18:0, 2-18:1, 3-18:0, 4-18:1)  (mitochondrial membrane)
   Genes: Hanpo2_97158
   Note: Included by getModelFromHomology

2056. CL synthase (1-18:1, 2-18:1, 3-18:0, 4-18:1), mitochondrial membrane (t_0479)
   CDP-diacylglycerol (1-18:1, 2-18:1) + phosphatidylglycerol (1-18:0, 2-18:1) → H+ + CMP + cardiolipin (1-18:1, 2-18:1, 3-18:0, 4-18:1)  (mitochondrial membrane)
   Genes: Hanpo2_97158
   Note: Included by getModelFromHomology

2057. CL synthase (1-18:2, 2-18:1, 3-18:0, 4-18:1), mitochondrial membrane (t_0480)
   CDP-diacylglycerol (1-18:2, 2-18:1) + phosphatidylglycerol (1-18:0, 2-18:1) → H+ + CMP + cardiolipin (1-18:2, 2-18:1, 3-18:0, 4-18:1)  (mitochondrial membrane)
   Genes: Hanpo2_97158
   Note: Included by getModelFromHomology

2058. CL synthase (1-18:3, 2-18:1, 3-18:0, 4-18:1), mitochondrial membrane (t_0481)
   CDP-diacylglycerol (1-18:3, 2-18:1) + phosphatidylglycerol (1-18:0, 2-18:1) → H+ + CMP + cardiolipin (1-18:3, 2-18:1, 3-18:0, 4-18:1)  (mitochondrial membrane)
   Genes: Hanpo2_97158
   Note: Included by getModelFromHomology

2059. CL synthase (1-18:0, 2-18:2, 3-18:0, 4-18:1), mitochondrial membrane (t_0482)
   CDP-diacylglycerol (1-18:0, 2-18:2) + phosphatidylglycerol (1-18:0, 2-18:1) → H+ + CMP + cardiolipin (1-18:0, 2-18:2, 3-18:0, 4-18:1)  (mitochondrial membrane)
   Genes: Hanpo2_97158
   Note: Included by getModelFromHomology

2060. CL synthase (1-18:2, 2-18:2, 3-18:0, 4-18:1), mitochondrial membrane (t_0483)
   CDP-diacylglycerol (1-18:2, 2-18:2) + phosphatidylglycerol (1-18:0, 2-18:1) → H+ + CMP + cardiolipin (1-18:2, 2-18:2, 3-18:0, 4-18:1)  (mitochondrial membrane)
   Genes: Hanpo2_97158
   Note: Included by getModelFromHomology

2061. CL synthase (1-18:3, 2-18:2, 3-18:0, 4-18:1), mitochondrial membrane (t_0484)
   CDP-diacylglycerol (1-18:3, 2-18:2) + phosphatidylglycerol (1-18:0, 2-18:1) → H+ + CMP + cardiolipin (1-18:3, 2-18:2, 3-18:0, 4-18:1)  (mitochondrial membrane)
   Genes: Hanpo2_97158
   Note: Included by getModelFromHomology

2062. CL synthase (1-18:0, 2-18:3, 3-18:0, 4-18:1), mitochondrial membrane (t_0485)
   CDP-diacylglycerol (1-18:0, 2-18:3) + phosphatidylglycerol (1-18:0, 2-18:1) → H+ + CMP + cardiolipin (1-18:0, 2-18:3, 3-18:0, 4-18:1)  (mitochondrial membrane)
   Genes: Hanpo2_97158
   Note: Included by getModelFromHomology

2063. CL synthase (1-18:3, 2-18:3, 3-18:0, 4-18:1), mitochondrial membrane (t_0486)
   CDP-diacylglycerol (1-18:3, 2-18:3) + phosphatidylglycerol (1-18:0, 2-18:1) → H+ + CMP + cardiolipin (1-18:3, 2-18:3, 3-18:0, 4-18:1)  (mitochondrial membrane)
   Genes: Hanpo2_97158
   Note: Included by getModelFromHomology

2064. CL synthase (1-18:1, 2-18:1, 3-18:1, 4-18:1), mitochondrial membrane (t_0487)
   CDP-diacylglycerol (1-18:1, 2-18:1) + phosphatidylglycerol (1-18:1, 2-18:1) → H+ + CMP + cardiolipin (1-18:1, 2-18:1, 3-18:1, 4-18:1)  (mitochondrial membrane)
   Genes: Hanpo2_97158
   Note: Included by getModelFromHomology

2065. CL synthase (1-18:2, 2-18:1, 3-18:1, 4-18:1), mitochondrial membrane (t_0488)
   CDP-diacylglycerol (1-18:2, 2-18:1) + phosphatidylglycerol (1-18:1, 2-18:1) → H+ + CMP + cardiolipin (1-18:2, 2-18:1, 3-18:1, 4-18:1)  (mitochondrial membrane)
   Genes: Hanpo2_97158
   Note: Included by getModelFromHomology

2066. CL synthase (1-18:3, 2-18:1, 3-18:1, 4-18:1), mitochondrial membrane (t_0489)
   CDP-diacylglycerol (1-18:3, 2-18:1) + phosphatidylglycerol (1-18:1, 2-18:1) → H+ + CMP + cardiolipin (1-18:3, 2-18:1, 3-18:1, 4-18:1)  (mitochondrial membrane)
   Genes: Hanpo2_97158
   Note: Included by getModelFromHomology

2067. CL synthase (1-18:2, 2-18:2, 3-18:1, 4-18:1), mitochondrial membrane (t_0490)
   CDP-diacylglycerol (1-18:2, 2-18:2) + phosphatidylglycerol (1-18:1, 2-18:1) → H+ + CMP + cardiolipin (1-18:2, 2-18:2, 3-18:1, 4-18:1)  (mitochondrial membrane)
   Genes: Hanpo2_97158
   Note: Included by getModelFromHomology

2068. CL synthase (1-18:3, 2-18:2, 3-18:1, 4-18:1), mitochondrial membrane (t_0491)
   CDP-diacylglycerol (1-18:3, 2-18:2) + phosphatidylglycerol (1-18:1, 2-18:1) → H+ + CMP + cardiolipin (1-18:3, 2-18:2, 3-18:1, 4-18:1)  (mitochondrial membrane)
   Genes: Hanpo2_97158
   Note: Included by getModelFromHomology

2069. CL synthase (1-18:3, 2-18:3, 3-18:1, 4-18:1), mitochondrial membrane (t_0492)
   CDP-diacylglycerol (1-18:3, 2-18:3) + phosphatidylglycerol (1-18:1, 2-18:1) → H+ + CMP + cardiolipin (1-18:3, 2-18:3, 3-18:1, 4-18:1)  (mitochondrial membrane)
   Genes: Hanpo2_97158
   Note: Included by getModelFromHomology

2070. CL synthase (1-18:2, 2-18:2, 3-18:2, 4-18:1), mitochondrial membrane (t_0493)
   CDP-diacylglycerol (1-18:2, 2-18:2) + phosphatidylglycerol (1-18:2, 2-18:1) → H+ + CMP + cardiolipin (1-18:2, 2-18:2, 3-18:2, 4-18:1)  (mitochondrial membrane)
   Genes: Hanpo2_97158
   Note: Included by getModelFromHomology

2071. CL synthase (1-18:3, 2-18:2, 3-18:2, 4-18:1), mitochondrial membrane (t_0494)
   CDP-diacylglycerol (1-18:3, 2-18:2) + phosphatidylglycerol (1-18:2, 2-18:1) → H+ + CMP + cardiolipin (1-18:3, 2-18:2, 3-18:2, 4-18:1)  (mitochondrial membrane)
   Genes: Hanpo2_97158
   Note: Included by getModelFromHomology

2072. CL synthase (1-18:3, 2-18:3, 3-18:2, 4-18:1), mitochondrial membrane (t_0495)
   CDP-diacylglycerol (1-18:3, 2-18:3) + phosphatidylglycerol (1-18:2, 2-18:1) → H+ + CMP + cardiolipin (1-18:3, 2-18:3, 3-18:2, 4-18:1)  (mitochondrial membrane)
   Genes: Hanpo2_97158
   Note: Included by getModelFromHomology

2073. CL synthase (1-18:3, 2-18:3, 3-18:3, 4-18:1), mitochondrial membrane (t_0496)
   CDP-diacylglycerol (1-18:3, 2-18:3) + phosphatidylglycerol (1-18:3, 2-18:1) → H+ + CMP + cardiolipin (1-18:3, 2-18:3, 3-18:3, 4-18:1)  (mitochondrial membrane)
   Genes: Hanpo2_97158
   Note: Included by getModelFromHomology

2074. CL synthase (1-16:0, 2-18:2, 3-16:0, 4-18:2), mitochondrial membrane (t_0497)
   CDP-diacylglycerol (1-16:0, 2-18:2) + phosphatidylglycerol (1-16:0, 2-18:2) → H+ + CMP + cardiolipin (1-16:0, 2-18:2, 3-16:0, 4-18:2)  (mitochondrial membrane)
   Genes: Hanpo2_97158
   Note: Included by getModelFromHomology

2075. CL synthase (1-18:0, 2-18:2, 3-16:0, 4-18:2), mitochondrial membrane (t_0498)
   CDP-diacylglycerol (1-18:0, 2-18:2) + phosphatidylglycerol (1-16:0, 2-18:2) → H+ + CMP + cardiolipin (1-18:0, 2-18:2, 3-16:0, 4-18:2)  (mitochondrial membrane)
   Genes: Hanpo2_97158
   Note: Included by getModelFromHomology

2076. CL synthase (1-18:2, 2-18:2, 3-16:0, 4-18:2), mitochondrial membrane (t_0499)
   CDP-diacylglycerol (1-18:2, 2-18:2) + phosphatidylglycerol (1-16:0, 2-18:2) → H+ + CMP + cardiolipin (1-18:2, 2-18:2, 3-16:0, 4-18:2)  (mitochondrial membrane)
   Genes: Hanpo2_97158
   Note: Included by getModelFromHomology

2077. CL synthase (1-18:3, 2-18:2, 3-16:0, 4-18:2), mitochondrial membrane (t_0500)
   CDP-diacylglycerol (1-18:3, 2-18:2) + phosphatidylglycerol (1-16:0, 2-18:2) → H+ + CMP + cardiolipin (1-18:3, 2-18:2, 3-16:0, 4-18:2)  (mitochondrial membrane)
   Genes: Hanpo2_97158
   Note: Included by getModelFromHomology

2078. CL synthase (1-16:0, 2-18:3, 3-16:0, 4-18:2), mitochondrial membrane (t_0501)
   CDP-diacylglycerol (1-16:0, 2-18:3) + phosphatidylglycerol (1-16:0, 2-18:2) → H+ + CMP + cardiolipin (1-16:0, 2-18:3, 3-16:0, 4-18:2)  (mitochondrial membrane)
   Genes: Hanpo2_97158
   Note: Included by getModelFromHomology

2079. CL synthase (1-18:0, 2-18:3, 3-16:0, 4-18:2), mitochondrial membrane (t_0502)
   CDP-diacylglycerol (1-18:0, 2-18:3) + phosphatidylglycerol (1-16:0, 2-18:2) → H+ + CMP + cardiolipin (1-18:0, 2-18:3, 3-16:0, 4-18:2)  (mitochondrial membrane)
   Genes: Hanpo2_97158
   Note: Included by getModelFromHomology

2080. CL synthase (1-18:3, 2-18:3, 3-16:0, 4-18:2), mitochondrial membrane (t_0503)
   CDP-diacylglycerol (1-18:3, 2-18:3) + phosphatidylglycerol (1-16:0, 2-18:2) → H+ + CMP + cardiolipin (1-18:3, 2-18:3, 3-16:0, 4-18:2)  (mitochondrial membrane)
   Genes: Hanpo2_97158
   Note: Included by getModelFromHomology

2081. CL synthase (1-18:0, 2-18:2, 3-18:0, 4-18:2), mitochondrial membrane (t_0504)
   CDP-diacylglycerol (1-18:0, 2-18:2) + phosphatidylglycerol (1-18:0, 2-18:2) → H+ + CMP + cardiolipin (1-18:0, 2-18:2, 3-18:0, 4-18:2)  (mitochondrial membrane)
   Genes: Hanpo2_97158
   Note: Included by getModelFromHomology

2082. CL synthase (1-18:2, 2-18:2, 3-18:0, 4-18:2), mitochondrial membrane (t_0505)
   CDP-diacylglycerol (1-18:2, 2-18:2) + phosphatidylglycerol (1-18:0, 2-18:2) → H+ + CMP + cardiolipin (1-18:2, 2-18:2, 3-18:0, 4-18:2)  (mitochondrial membrane)
   Genes: Hanpo2_97158
   Note: Included by getModelFromHomology

2083. CL synthase (1-18:3, 2-18:2, 3-18:0, 4-18:2), mitochondrial membrane (t_0506)
   CDP-diacylglycerol (1-18:3, 2-18:2) + phosphatidylglycerol (1-18:0, 2-18:2) → H+ + CMP + cardiolipin (1-18:3, 2-18:2, 3-18:0, 4-18:2)  (mitochondrial membrane)
   Genes: Hanpo2_97158
   Note: Included by getModelFromHomology

2084. CL synthase (1-18:0, 2-18:3, 3-18:0, 4-18:2), mitochondrial membrane (t_0507)
   CDP-diacylglycerol (1-18:0, 2-18:3) + phosphatidylglycerol (1-18:0, 2-18:2) → H+ + CMP + cardiolipin (1-18:0, 2-18:3, 3-18:0, 4-18:2)  (mitochondrial membrane)
   Genes: Hanpo2_97158
   Note: Included by getModelFromHomology

2085. CL synthase (1-18:3, 2-18:3, 3-18:0, 4-18:2), mitochondrial membrane (t_0508)
   CDP-diacylglycerol (1-18:3, 2-18:3) + phosphatidylglycerol (1-18:0, 2-18:2) → H+ + CMP + cardiolipin (1-18:3, 2-18:3, 3-18:0, 4-18:2)  (mitochondrial membrane)
   Genes: Hanpo2_97158
   Note: Included by getModelFromHomology

2086. CL synthase (1-18:2, 2-18:2, 3-18:2, 4-18:2), mitochondrial membrane (t_0509)
   CDP-diacylglycerol (1-18:2, 2-18:2) + phosphatidylglycerol (1-18:2, 2-18:2) → H+ + CMP + cardiolipin (1-18:2, 2-18:2, 3-18:2, 4-18:2)  (mitochondrial membrane)
   Genes: Hanpo2_97158
   Note: Included by getModelFromHomology

2087. CL synthase (1-18:3, 2-18:2, 3-18:2, 4-18:2), mitochondrial membrane (t_0510)
   CDP-diacylglycerol (1-18:3, 2-18:2) + phosphatidylglycerol (1-18:2, 2-18:2) → H+ + CMP + cardiolipin (1-18:3, 2-18:2, 3-18:2, 4-18:2)  (mitochondrial membrane)
   Genes: Hanpo2_97158
   Note: Included by getModelFromHomology

2088. CL synthase (1-18:3, 2-18:3, 3-18:2, 4-18:2), mitochondrial membrane (t_0511)
   CDP-diacylglycerol (1-18:3, 2-18:3) + phosphatidylglycerol (1-18:2, 2-18:2) → H+ + CMP + cardiolipin (1-18:3, 2-18:3, 3-18:2, 4-18:2)  (mitochondrial membrane)
   Genes: Hanpo2_97158
   Note: Included by getModelFromHomology

2089. CL synthase (1-18:3, 2-18:3, 3-18:3, 4-18:2), mitochondrial membrane (t_0512)
   CDP-diacylglycerol (1-18:3, 2-18:3) + phosphatidylglycerol (1-18:3, 2-18:2) → H+ + CMP + cardiolipin (1-18:3, 2-18:3, 3-18:3, 4-18:2)  (mitochondrial membrane)
   Genes: Hanpo2_97158
   Note: Included by getModelFromHomology

2090. CL synthase (1-16:0, 2-18:3, 3-16:0, 4-18:3), mitochondrial membrane (t_0513)
   CDP-diacylglycerol (1-16:0, 2-18:3) + phosphatidylglycerol (1-16:0, 2-18:3) → H+ + CMP + cardiolipin (1-16:0, 2-18:3, 3-16:0, 4-18:3)  (mitochondrial membrane)
   Genes: Hanpo2_97158
   Note: Included by getModelFromHomology

2091. CL synthase (1-18:0, 2-18:3, 3-16:0, 4-18:3), mitochondrial membrane (t_0514)
   CDP-diacylglycerol (1-18:0, 2-18:3) + phosphatidylglycerol (1-16:0, 2-18:3) → H+ + CMP + cardiolipin (1-18:0, 2-18:3, 3-16:0, 4-18:3)  (mitochondrial membrane)
   Genes: Hanpo2_97158
   Note: Included by getModelFromHomology

2092. CL synthase (1-18:3, 2-18:3, 3-16:0, 4-18:3), mitochondrial membrane (t_0515)
   CDP-diacylglycerol (1-18:3, 2-18:3) + phosphatidylglycerol (1-16:0, 2-18:3) → H+ + CMP + cardiolipin (1-18:3, 2-18:3, 3-16:0, 4-18:3)  (mitochondrial membrane)
   Genes: Hanpo2_97158
   Note: Included by getModelFromHomology

2093. CL synthase (1-18:0, 2-18:3, 3-18:0, 4-18:3), mitochondrial membrane (t_0516)
   CDP-diacylglycerol (1-18:0, 2-18:3) + phosphatidylglycerol (1-18:0, 2-18:3) → H+ + CMP + cardiolipin (1-18:0, 2-18:3, 3-18:0, 4-18:3)  (mitochondrial membrane)
   Genes: Hanpo2_97158
   Note: Included by getModelFromHomology

2094. CL synthase (1-18:3, 2-18:3, 3-18:0, 4-18:3), mitochondrial membrane (t_0517)
   CDP-diacylglycerol (1-18:3, 2-18:3) + phosphatidylglycerol (1-18:0, 2-18:3) → H+ + CMP + cardiolipin (1-18:3, 2-18:3, 3-18:0, 4-18:3)  (mitochondrial membrane)
   Genes: Hanpo2_97158
   Note: Included by getModelFromHomology

2095. CL synthase (1-18:3, 2-18:3, 3-18:3, 4-18:3), mitochondrial membrane (t_0518)
   CDP-diacylglycerol (1-18:3, 2-18:3) + phosphatidylglycerol (1-18:3, 2-18:3) → H+ + CMP + cardiolipin (1-18:3, 2-18:3, 3-18:3, 4-18:3)  (mitochondrial membrane)
   Genes: Hanpo2_97158
   Note: Included by getModelFromHomology

2096. DGPP phosphatase (1-18:2, 2-18:1), vacuolar membrane (t_0993)
   H2O + 1,2-diacylglycerol 3-diphosphate (1-18:2, 2-18:1) → phosphate + H+ + phosphatidate (1-18:2, 2-18:1)  (vacuolar membrane)
   Genes: Hanpo2_103253
   Note: Included by getModelFromHomology

2097. DGPP phosphatase (1-18:3, 2-18:1), vacuolar membrane (t_0994)
   H2O + 1,2-diacylglycerol 3-diphosphate (1-18:3, 2-18:1) → phosphate + H+ + phosphatidate (1-18:3, 2-18:1)  (vacuolar membrane)
   Genes: Hanpo2_103253
   Note: Included by getModelFromHomology

2098. DGPP phosphatase (1-16:0, 2-18:2), vacuolar membrane (t_0995)
   H2O + 1,2-diacylglycerol 3-diphosphate (1-16:0, 2-18:2) → phosphate + H+ + phosphatidate (1-16:0, 2-18:2)  (vacuolar membrane)
   Genes: Hanpo2_103253
   Note: Included by getModelFromHomology

2099. DGPP phosphatase (1-18:0, 2-18:2), vacuolar membrane (t_0996)
   H2O + 1,2-diacylglycerol 3-diphosphate (1-18:0, 2-18:2) → phosphate + H+ + phosphatidate (1-18:0, 2-18:2)  (vacuolar membrane)
   Genes: Hanpo2_103253
   Note: Included by getModelFromHomology

2100. DGPP phosphatase (1-18:2, 2-18:2), vacuolar membrane (t_0997)
   H2O + 1,2-diacylglycerol 3-diphosphate (1-18:2, 2-18:2) → phosphate + H+ + phosphatidate (1-18:2, 2-18:2)  (vacuolar membrane)
   Genes: Hanpo2_103253
   Note: Included by getModelFromHomology

2101. DGPP phosphatase (1-18:3, 2-18:2), vacuolar membrane (t_0998)
   H2O + 1,2-diacylglycerol 3-diphosphate (1-18:3, 2-18:2) → phosphate + H+ + phosphatidate (1-18:3, 2-18:2)  (vacuolar membrane)
   Genes: Hanpo2_103253
   Note: Included by getModelFromHomology

2102. DGPP phosphatase (1-16:0, 2-18:3), vacuolar membrane (t_0999)
   H2O + 1,2-diacylglycerol 3-diphosphate (1-16:0, 2-18:3) → phosphate + H+ + phosphatidate (1-16:0, 2-18:3)  (vacuolar membrane)
   Genes: Hanpo2_103253
   Note: Included by getModelFromHomology

2103. DGPP phosphatase (1-18:0, 2-18:3), vacuolar membrane (t_1000)
   H2O + 1,2-diacylglycerol 3-diphosphate (1-18:0, 2-18:3) → phosphate + H+ + phosphatidate (1-18:0, 2-18:3)  (vacuolar membrane)
   Genes: Hanpo2_103253
   Note: Included by getModelFromHomology

2104. DGPP phosphatase (1-18:3, 2-18:3), vacuolar membrane (t_1001)
   H2O + 1,2-diacylglycerol 3-diphosphate (1-18:3, 2-18:3) → phosphate + H+ + phosphatidate (1-18:3, 2-18:3)  (vacuolar membrane)
   Genes: Hanpo2_103253
   Note: Included by getModelFromHomology

2105. lysoPA phosphatase (18:2), cytoplasm (t_1002)
   H2O + 1-acyl-sn-glycerol 3-phosphate (18:2) → phosphate + 1-monoglyceride (18:2)  (cytoplasm)
   Genes: Hanpo2_17232
   Note: Included by getModelFromHomology

2106. lysoPA phosphatase (18:3), cytoplasm (t_1003)
   H2O + 1-acyl-sn-glycerol 3-phosphate (18:3) → phosphate + 1-monoglyceride (18:3)  (cytoplasm)
   Genes: Hanpo2_17232
   Note: Included by getModelFromHomology

2107. lysoPA phosphatase (18:2), vacuolar membrane (t_1004)
   H2O + 1-acyl-sn-glycerol 3-phosphate (18:2) → phosphate + 1-monoglyceride (18:2)  (vacuolar membrane)
   Genes: Hanpo2_103253
   Note: Included by getModelFromHomology

2108. lysoPA phosphatase (18:3), vacuolar membrane (t_1005)
   H2O + 1-acyl-sn-glycerol 3-phosphate (18:3) → phosphate + 1-monoglyceride (18:3)  (vacuolar membrane)
   Genes: Hanpo2_103253
   Note: Included by getModelFromHomology

2109. DAG lipase (1-18:2, 2-18:1), mitochondrion (t_1049)
   H2O + diglyceride (1-18:2, 2-18:1) → H+ + oleate + 1-monoglyceride (18:2)  (mitochondrion)
   Genes: Hanpo2_16495
   Note: Included by getModelFromHomology

2110. DAG lipase (1-18:3, 2-18:1), mitochondrion (t_1050)
   H2O + diglyceride (1-18:3, 2-18:1) → H+ + oleate + 1-monoglyceride (18:3)  (mitochondrion)
   Genes: Hanpo2_16495
   Note: Included by getModelFromHomology

2111. DAG lipase (1-16:0, 2-18:2), mitochondrion (t_1051)
   H2O + diglyceride (1-16:0, 2-18:2) → H+ + 1-monoglyceride (16:0) + linoleate  (mitochondrion)
   Genes: Hanpo2_16495
   Note: Included by getModelFromHomology

2112. DAG lipase (1-18:0, 2-18:2), mitochondrion (t_1052)
   H2O + diglyceride (1-18:0, 2-18:2) → H+ + 1-monoglyceride (18:0) + linoleate  (mitochondrion)
   Genes: Hanpo2_16495
   Note: Included by getModelFromHomology

2113. DAG lipase (1-18:2, 2-18:2), mitochondrion (t_1053)
   H2O + diglyceride (1-18:2, 2-18:2) → H+ + 1-monoglyceride (18:2) + linoleate  (mitochondrion)
   Genes: Hanpo2_16495
   Note: Included by getModelFromHomology

2114. DAG lipase (1-18:3, 2-18:2), mitochondrion (t_1054)
   H2O + diglyceride (1-18:3, 2-18:2) → H+ + 1-monoglyceride (18:3) + linoleate  (mitochondrion)
   Genes: Hanpo2_16495
   Note: Included by getModelFromHomology

2115. DAG lipase (1-16:0, 2-18:3), mitochondrion (t_1055)
   H2O + diglyceride (1-16:0, 2-18:3) → H+ + 1-monoglyceride (16:0) + linolenate  (mitochondrion)
   Genes: Hanpo2_16495
   Note: Included by getModelFromHomology

2116. DAG lipase (1-18:0, 2-18:3), mitochondrion (t_1056)
   H2O + diglyceride (1-18:0, 2-18:3) → H+ + 1-monoglyceride (18:0) + linolenate  (mitochondrion)
   Genes: Hanpo2_16495
   Note: Included by getModelFromHomology

2117. DAG lipase (1-18:3, 2-18:3), mitochondrion (t_1057)
   H2O + diglyceride (1-18:3, 2-18:3) → H+ + 1-monoglyceride (18:3) + linolenate  (mitochondrion)
   Genes: Hanpo2_16495
   Note: Included by getModelFromHomology

2118. fatty acyl-CoA transport via ABC system (C18:3) (t_0181)
   ATP [cytoplasm] + H2O [cytoplasm] + linolenoyl-CoA [cytoplasm] → ADP [cytoplasm] + H+ [cytoplasm] + phosphate [cytoplasm] + linolenoyl-CoA [peroxisome]
   Note: Modeling reaction required for intercellular transport, gene unknown

2119. diglyceride (1-18:2, 2-18:1) transport, mitochondrial membrane-cytoplasm (t_1150)
   diglyceride (1-18:2, 2-18:1) [mitochondrial membrane] ⇌ diglyceride (1-18:2, 2-18:1) [cytoplasm]
   Note: Modeling reaction required for intercellular transport, gene unknown

2120. diglyceride (1-18:2, 2-18:1) transport, nucleus-cytoplasm (t_1130)
   diglyceride (1-18:2, 2-18:1) [nucleus] ⇌ diglyceride (1-18:2, 2-18:1) [cytoplasm]
   Note: Modeling reaction required for intercellular transport, gene unknown

2121. diglyceride (1-18:3, 2-18:1) transport, mitochondrial membrane-cytoplasm (t_1151)
   diglyceride (1-18:3, 2-18:1) [mitochondrial membrane] ⇌ diglyceride (1-18:3, 2-18:1) [cytoplasm]
   Note: Modeling reaction required for intercellular transport, gene unknown

2122. diglyceride (1-18:3, 2-18:1) transport, nucleus-cytoplasm (t_1131)
   diglyceride (1-18:3, 2-18:1) [nucleus] ⇌ diglyceride (1-18:3, 2-18:1) [cytoplasm]
   Note: Modeling reaction required for intercellular transport, gene unknown

2123. diglyceride (1-16:0, 2-18:2) transport, mitochondrial membrane-cytoplasm (t_1152)
   diglyceride (1-16:0, 2-18:2) [mitochondrial membrane] ⇌ diglyceride (1-16:0, 2-18:2) [cytoplasm]
   Note: Modeling reaction required for intercellular transport, gene unknown

2124. diglyceride (1-16:0, 2-18:2) transport, nucleus-cytoplasm (t_1132)
   diglyceride (1-16:0, 2-18:2) [nucleus] ⇌ diglyceride (1-16:0, 2-18:2) [cytoplasm]
   Note: Modeling reaction required for intercellular transport, gene unknown

2125. diglyceride (1-18:0, 2-18:2) transport, mitochondrial membrane-cytoplasm (t_1153)
   diglyceride (1-18:0, 2-18:2) [mitochondrial membrane] ⇌ diglyceride (1-18:0, 2-18:2) [cytoplasm]
   Note: Modeling reaction required for intercellular transport, gene unknown

2126. diglyceride (1-18:0, 2-18:2) transport, nucleus-cytoplasm (t_1133)
   diglyceride (1-18:0, 2-18:2) [nucleus] ⇌ diglyceride (1-18:0, 2-18:2) [cytoplasm]
   Note: Modeling reaction required for intercellular transport, gene unknown

2127. diglyceride (1-18:2, 2-18:2) transport, mitochondrial membrane-cytoplasm (t_1154)
   diglyceride (1-18:2, 2-18:2) [mitochondrial membrane] ⇌ diglyceride (1-18:2, 2-18:2) [cytoplasm]
   Note: Modeling reaction required for intercellular transport, gene unknown